# Sesquiterpenoid and triterpenoid biosynthesis - Streptomyces cavourensis
KEGG pathway scav00909
Organism: Streptomyces cavourensis (Prokaryotes > Bacteria > Actinomycetota > Streptomyces)
Projected from a reference pathway through KEGG orthologs, so not all of it need apply to this organism.
Class: Metabolism > Metabolism of terpenoids and polyketides

[Reactions]
  Squalene <=> Diploptene (R07322, EC 5.4.99.17). Catalysed by squalene-hopene/tetraprenyl-beta-curcumene cyclase: shc (CVT27_30035).
  Squalene => Diplopterol. Squalene + H2O <=> Diplopterol (R07323, EC 4.2.1.129). Catalysed by squalene-hopene/tetraprenyl-beta-curcumene cyclase: shc.
  trans,trans-Farnesyl diphosphate => (1E,4S,5E,7R)-Germacra-1(10),5-dien-11-ol. trans,trans-Farnesyl diphosphate + H2O <=> (1E,4S,5E,7R)-Germacra-1(10),5-dien-11-ol + Diphosphate (R07647, EC 4.2.3.22). Catalysed by germacradienol/geosmin synthase: CVT27_00465.
  (1E,4S,5E,7R)-Germacra-1(10),5-dien-11-ol => Geosmin. (1E,4S,5E,7R)-Germacra-1(10),5-dien-11-ol + H2O <=> Geosmin + Acetone (R09487, EC 4.1.99.16). Catalysed by germacradienol/geosmin synthase: CVT27_00465.
  trans,trans-Farnesyl diphosphate => (-)-Germacrene D. trans,trans-Farnesyl diphosphate <=> (-)-Germacrene D + Diphosphate (R07648, EC 4.2.3.75). Catalysed by germacradienol/geosmin synthase: CVT27_00465.
  trans,trans-Farnesyl diphosphate => (+)-beta-Caryophyllene. trans,trans-Farnesyl diphosphate <=> (+)-beta-Caryophyllene + Diphosphate (R09889, EC 4.2.3.89). Catalysed by (+)-beta-caryophyllene/(+)-caryolan-1-ol synthase: CVT27_24400.
  (+)-beta-Caryophyllene => (+)-Caryolan-1-ol. (+)-beta-Caryophyllene + H2O <=> (+)-Caryolan-1-ol (R09835, EC 4.2.1.138). Catalysed by (+)-beta-caryophyllene/(+)-caryolan-1-ol synthase: CVT27_24400.
